Valine, leucine and isoleucine biosynthesis - Streptomyces viridifaciens
KEGG pathway svr00290
Organism: Streptomyces viridifaciens (Prokaryotes > Bacteria > Actinomycetota > Streptomyces)
Genes are placed on KEGG's reference pathway by orthology. The organism may not use every step.
Class: Metabolism > Amino acid metabolism

## Valine/isoleucine biosynthesis, pyruvate => valine / 2-oxobutanoate => isoleucine (module M00019, complete in this genome)
1) Pyruvate => (S)-2-Acetolactate. (S)-2-Acetolactate + CO2 <=> 2 Pyruvate (R00226, EC 2.2.1.6). Catalysed by acetolactate synthase I/II/III large subunit: CP971_11370; acetolactate synthase I/III small subunit: ilvN (CP971_11365).
2) (S)-2-Acetolactate <=> 3-Hydroxy-3-methyl-2-oxobutanoic acid (R05071, EC 1.1.1.86). Catalysed by ketol-acid reductoisomerase: ilvC (CP971_11360).
3) 3-Hydroxy-3-methyl-2-oxobutanoic acid <=> (R)-2,3-Dihydroxy-3-methylbutanoate. (R)-2,3-Dihydroxy-3-methylbutanoate + NADP+ <=> 3-Hydroxy-3-methyl-2-oxobutanoic acid + NADPH + H+ (R04440, EC 1.1.1.86). Catalysed by ketol-acid reductoisomerase: ilvC.
  Alternative to steps 2-3: (S)-2-Acetolactate => (R)-2,3-Dihydroxy-3-methylbutanoate. (R)-2,3-Dihydroxy-3-methylbutanoate + NADP+ <=> (S)-2-Acetolactate + NADPH + H+ (R04439, EC 1.1.1.86). Catalysed by ketol-acid reductoisomerase: ilvC.
4) (R)-2,3-Dihydroxy-3-methylbutanoate => 3-Methyl-2-oxobutanoic acid. (R)-2,3-Dihydroxy-3-methylbutanoate <=> 3-Methyl-2-oxobutanoic acid + H2O (R04441, EC 4.2.1.9). Catalysed by dihydroxy-acid dehydratase: CP971_18780.
5) 3-Methyl-2-oxobutanoic acid => L-Valine. L-Valine + 2-Oxoglutarate <=> 3-Methyl-2-oxobutanoic acid + L-Glutamate (R01214, EC 2.6.1.42). Catalysed by branched-chain amino acid aminotransferase: CP971_11330, CP971_26990.
6) New starting compound: 2-Oxobutanoate => (S)-2-Aceto-2-hydroxybutanoate. Pyruvate + 2-Oxobutanoate <=> (S)-2-Aceto-2-hydroxybutanoate + CO2 (R08648, EC 2.2.1.6). Catalysed by acetolactate synthase I/II/III large subunit: CP971_11370; acetolactate synthase I/III small subunit: ilvN.
7) (S)-2-Aceto-2-hydroxybutanoate <=> (R)-3-Hydroxy-3-methyl-2-oxopentanoate (R05069, EC 1.1.1.86). Catalysed by ketol-acid reductoisomerase: ilvC.
8) (R)-3-Hydroxy-3-methyl-2-oxopentanoate <=> (R)-2,3-Dihydroxy-3-methylpentanoate. (R)-2,3-Dihydroxy-3-methylpentanoate + NADP+ <=> (R)-3-Hydroxy-3-methyl-2-oxopentanoate + NADPH + H+ (R05068, EC 1.1.1.86). Catalysed by ketol-acid reductoisomerase: ilvC.
9) (R)-2,3-Dihydroxy-3-methylpentanoate => (S)-3-Methyl-2-oxopentanoic acid. (R)-2,3-Dihydroxy-3-methylpentanoate <=> (S)-3-Methyl-2-oxopentanoic acid + H2O (R05070, EC 4.2.1.9). Catalysed by dihydroxy-acid dehydratase: CP971_18780.
10) (S)-3-Methyl-2-oxopentanoic acid => L-Isoleucine. L-Isoleucine + 2-Oxoglutarate <=> (S)-3-Methyl-2-oxopentanoic acid + L-Glutamate (R02199, EC 2.6.1.42). Catalysed by branched-chain amino acid aminotransferase: CP971_11330, CP971_26990.

## Leucine biosynthesis, 2-oxoisovalerate => 2-oxoisocaproate (module M00432, complete in this genome)
1) 3-Methyl-2-oxobutanoic acid + Acetyl-CoA => alpha-Isopropylmalate. alpha-Isopropylmalate + CoA <=> Acetyl-CoA + 3-Methyl-2-oxobutanoic acid + H2O (R01213, EC 2.3.3.13). Catalysed by 2-isopropylmalate synthase: CP971_07135, CP971_09920, CP971_11325, leuA (CP971_22910).
2) alpha-Isopropylmalate <=> (2R,3S)-3-Isopropylmalate. alpha-Isopropylmalate <=> 2-Isopropylmaleate + H2O (R03968, EC 4.2.1.33). Catalysed by 3-isopropylmalate/(R)-2-methylmalate dehydratase large subunit: leuC (CP971_09915), leuC (CP971_11235); 3-isopropylmalate/(R)-2-methylmalate dehydratase small subunit: leuD (CP971_09910), leuD (CP971_11230). Then: (2R,3S)-3-Isopropylmalate <=> 2-Isopropylmaleate + H2O (R04001, EC 4.2.1.33). Catalysed by 3-isopropylmalate/(R)-2-methylmalate dehydratase large subunit: leuC; 3-isopropylmalate/(R)-2-methylmalate dehydratase small subunit: leuD.
3) (2R,3S)-3-Isopropylmalate => 4-Methyl-2-oxopentanoate. (2R,3S)-3-Isopropylmalate + NAD+ <=> (2S)-2-Isopropyl-3-oxosuccinate + NADH + H+ (R04426, EC 1.1.1.85). Catalysed by 3-isopropylmalate dehydrogenase: CP971_09900, CP971_11335. Then: 4-Methyl-2-oxopentanoate + CO2 <=> (2S)-2-Isopropyl-3-oxosuccinate (R01652). Non-enzymatic.

## Isoleucine biosynthesis, pyruvate => 2-oxobutanoate (module M00535, partly present)
1) Pyruvate => (R)-2-Methylmalate. Reaction R07399. No gene is listed for this step.
2) (R)-2-Methylmalate => 2-Methylmaleate. (R)-2-Methylmalate <=> 2-Methylmaleate + H2O (R03896, EC 4.2.1.35). Catalysed by 3-isopropylmalate/(R)-2-methylmalate dehydratase large subunit: leuC; 3-isopropylmalate/(R)-2-methylmalate dehydratase small subunit: leuD.
3) 2-Methylmaleate => D-erythro-3-Methylmalate. 2-Methylmaleate + H2O <=> D-erythro-3-Methylmalate (R03898, EC 4.2.1.35). Catalysed by 3-isopropylmalate/(R)-2-methylmalate dehydratase large subunit: leuC; 3-isopropylmalate/(R)-2-methylmalate dehydratase small subunit: leuD.
4) D-erythro-3-Methylmalate => 2-Oxobutanoate. 2-Oxobutanoate + CO2 + NADH + H+ <=> D-erythro-3-Methylmalate + NAD+ (R00994, EC 1.1.1.85). Catalysed by 3-isopropylmalate dehydrogenase: CP971_09900, CP971_11335.

## Further reactions
  L-Threonine => 2-Oxobutanoate. L-Threonine <=> 2-Oxobutanoate + Ammonia (R00996, EC 4.3.1.19). Catalysed by threonine dehydratase: CP971_03800, CP971_13290, CP971_19220.
  3-Methyl-2-oxobutanoic acid <=> L-Valine. L-Valine + Pyruvate <=> 3-Methyl-2-oxobutanoic acid + L-Alanine (R01215, EC 2.6.1.66). Catalysed by alanine-synthesizing transaminase: CP971_13190, CP971_25735.
  L-Leucine <=> 4-Methyl-2-oxopentanoate. L-Leucine + 2-Oxoglutarate <=> 4-Methyl-2-oxopentanoate + L-Glutamate (R01090, EC 2.6.1.42). Catalysed by branched-chain amino acid aminotransferase: CP971_11330, CP971_26990.

## Modules complete in this genome
  Valine/isoleucine biosynthesis, pyruvate => valine / 2-oxobutanoate => isoleucine (M00019)
  Isoleucine biosynthesis, threonine => 2-oxobutanoate => isoleucine (M00570)
  Leucine biosynthesis, 2-oxoisovalerate => 2-oxoisocaproate (M00432)
